Glycerophospholipid metabolism in Brevibacillus laterosporus LMG 15441

Class: Membrane lipid metabolism. Proteins placed by automatic annotation (unreviewed entries).

Member: glycerol-3-phosphate dehydrogenase [NAD(P)(+)] (EC 1.1.1.94); glycerol-3-phosphate dehydrogenase (NAD(+)) (EC 1.1.1.8). Genes: gpsA (BRLA_c018800, A0A075R0U3)
  sn-glycerol 3-phosphate + NAD(+) = dihydroxyacetone phosphate + NADH + H(+) [RHEA:11092]
  sn-glycerol 3-phosphate + NADP(+) = dihydroxyacetone phosphate + NADPH + H(+) [RHEA:11096]
Member: heptaprenylglyceryl phosphate synthase (EC 2.5.1.n9). Genes: pcrB (BRLA_c005080, A0A075R0A2)
  sn-glycerol 1-phosphate + all-trans-heptaprenyl diphosphate = 3-heptaprenyl-sn-glycero-1-phosphate + diphosphate [RHEA:33495]
